Organism: Ectobacillus JY-23, genome GCF_023022965.1 (Bacilli); 7 of 10 orthologous groups of one pathway present.

- AcoB, Pyruvate/2-oxoglutarate/acetoin dehydrogenase complex, dehydrogenase (E1) component, beta subunit (COG0022; EC 1.2.4.1): MUG87_RS06625 (WP_247086671.1, 325 aa), MUG87_RS07420 (WP_247086859.1, 327 aa)
- AceF, Pyruvate/2-oxoglutarate dehydrogenase complex, dihydrolipoamide acyltransferase (E2) component (COG0508; EC 2.3.1.12): MUG87_RS06620 (WP_247086669.1, 431 aa), MUG87_RS07415 (WP_247086858.1, 430 aa), MUG87_RS19480 (WP_247084387.1, 415 aa)
- PorA, Pyruvate:ferredoxin oxidoreductase or related 2-oxoacid:ferredoxin oxidoreductase, alpha subunit (COG0674; EC 1.2.7.1): MUG87_RS05615 (WP_247086347.1, 584 aa)
- PorB, Pyruvate:ferredoxin oxidoreductase or related 2-oxoacid:ferredoxin oxidoreductase, beta subunit (COG1013; EC 1.2.7.1): MUG87_RS05610 (WP_124563711.1, 288 aa)
- PorG, Pyruvate:ferredoxin oxidoreductase or related 2-oxoacid:ferredoxin oxidoreductase, gamma subunit (COG1014; EC 1.2.7.1): MUG87_RS05615 (WP_247086347.1, 584 aa)
- AcoA, TPP-dependent pyruvate or acetoin dehydrogenase subunit alpha (COG1071; EC 1.2.4.1): MUG87_RS06630 (WP_247086673.1, 371 aa), MUG87_RS07425 (WP_247086860.1, 334 aa)
- PflD, Pyruvate-formate lyase (COG1882; EC 2.3.1.54): MUG87_RS05605 (WP_247086345.1, 749 aa)
Not found in this genome: PorD (COG1144), AceE (COG2609), PDC1 (COG3961)

Pathway or system: Pyruvate oxidation.
